Transport in Chlorella ohadii (part 7 of 8)
Subsystem of Chlorella Ohadii GEM (fayazsoleymani/c_ohadii_GEM), a genome-scale metabolic model of Chlorella ohadii. It holds 1748 reactions and 177 genes.
The model file names no subsystems; reactions are grouped by the subsystem or pathway that their identifiers have in BiGG, VMH, KEGG or MetaCyc, so a group may be only a fragment of its pathway.

reaction | equation | compartment | EC | gene rule | PMID
RETINOL-O-FATTY-ACYLTRANSFERASE-RXN_bNo1 | 6.14549e-05 prot_KAI7841390.1 [0] + pmet_RETINOL-O-FATTY-ACYLTRANSFERASE-RXN [boundary] => | several | - | - | -
RETINOL-O-FATTY-ACYLTRANSFERASE-RXN_bNo2 | 7.34729e-05 prot_KAI7841389.1 [0] + pmet_RETINOL-O-FATTY-ACYLTRANSFERASE-RXN [boundary] => | several | - | - | -
RXN-12547No1 | 4.70111e-05 prot_KAI7841390.1 [0] + pmet_RXN-12547 [0] => all-trans-retinyl palmitate [endoplasmicReticulum] + CoA [endoplasmicReticulum] | several | - | - | -
RXN-12547No2 | 5.14027e-05 prot_KAI7841389.1 [0] + pmet_RXN-12547 [0] => all-trans-retinyl palmitate [endoplasmicReticulum] + CoA [endoplasmicReticulum] | several | - | - | -
RXN-5821No1 | 2.91975e-05 prot_KAI7844182.1 [0] + pmet_RXN-5821 [0] => hydrogen peroxide [mitochondrion] + ammonium [mitochondrion] + (4-hydroxyphenyl)acetaldehyde [mitochondrion] | several | - | - | -
RXN-5821No2 | 2.28425e-05 prot_KAI7842911.1 [0] + pmet_RXN-5821 [0] => hydrogen peroxide [mitochondrion] + ammonium [mitochondrion] + (4-hydroxyphenyl)acetaldehyde [mitochondrion] | several | - | - | -
RXN-5821No3 | 1.307e-05 prot_KAI7837241.1 [0] + pmet_RXN-5821 [0] => hydrogen peroxide [mitochondrion] + ammonium [mitochondrion] + (4-hydroxyphenyl)acetaldehyde [mitochondrion] | several | - | - | -
RXN-5821No4 | 2.37054e-05 prot_KAI7838052.1 [0] + pmet_RXN-5821 [0] => hydrogen peroxide [mitochondrion] + ammonium [mitochondrion] + (4-hydroxyphenyl)acetaldehyde [mitochondrion] | several | - | - | -
RXN-5821No5 | 1.25573e-05 prot_KAI7838053.1 [0] + pmet_RXN-5821 [0] => hydrogen peroxide [mitochondrion] + ammonium [mitochondrion] + (4-hydroxyphenyl)acetaldehyde [mitochondrion] | several | - | - | -
RXN-5821No6 | 1.92463e-05 prot_KAI7839402.1 [0] + pmet_RXN-5821 [0] => hydrogen peroxide [mitochondrion] + ammonium [mitochondrion] + (4-hydroxyphenyl)acetaldehyde [mitochondrion] | several | - | - | -
RXN-5821No7 | 6.02748e-06 prot_KAI7845494.1 [0] + pmet_RXN-5821 [0] => hydrogen peroxide [mitochondrion] + ammonium [mitochondrion] + (4-hydroxyphenyl)acetaldehyde [mitochondrion] | several | - | - | -
RXN-5821No8 | 2.25682e-06 prot_KAI7846465.1 [0] + pmet_RXN-5821 [0] => hydrogen peroxide [mitochondrion] + ammonium [mitochondrion] + (4-hydroxyphenyl)acetaldehyde [mitochondrion] | several | - | - | -
RXN-5821No9 | 9.8949e-05 prot_KAI7844054.1 [0] + pmet_RXN-5821 [0] => hydrogen peroxide [mitochondrion] + ammonium [mitochondrion] + (4-hydroxyphenyl)acetaldehyde [mitochondrion] | several | - | - | -
RXN-5821No10 | 1.8118e-05 prot_KAI7841213.1 [0] + pmet_RXN-5821 [0] => hydrogen peroxide [mitochondrion] + ammonium [mitochondrion] + (4-hydroxyphenyl)acetaldehyde [mitochondrion] | several | - | - | -
RXN-5821No11 | 9.99816e-06 prot_KAI7842303.1 [0] + pmet_RXN-5821 [0] => hydrogen peroxide [mitochondrion] + ammonium [mitochondrion] + (4-hydroxyphenyl)acetaldehyde [mitochondrion] | several | - | - | -
GLUTARATE-SEMIALDEHYDE-DEHYDROGENASE-RXNNo1 | 7.62421e-06 prot_KAI7843680.1 [0] + pmet_GLUTARATE-SEMIALDEHYDE-DEHYDROGENASE-RXN [0] => glutarate [mitochondrion] + 2 H+ [mitochondrion] + NADH [mitochondrion] | several | - | - | -
GLUTARATE-SEMIALDEHYDE-DEHYDROGENASE-RXNNo2 | 1.98629e-05 prot_KAI7841070.1 [0] + pmet_GLUTARATE-SEMIALDEHYDE-DEHYDROGENASE-RXN [0] => glutarate [mitochondrion] + 2 H+ [mitochondrion] + NADH [mitochondrion] | several | - | - | -
RXN-11737_bNo1 | 3.4277e-06 prot_KAI7843901.1 [0] + pmet_RXN-11737 [boundary] => | several | - | - | -
RXN-11737_bNo2 | 1.68327e-06 prot_KAI7841624.1 [0] + pmet_RXN-11737 [boundary] => | several | - | - | -
RXN-11737_bNo3 | 2.5422e-06 prot_KAI7842681.1 [0] + pmet_RXN-11737 [boundary] => | several | - | - | -
RXN-11737_bNo4 | 9.79288e-07 prot_KAI7840509.1 [0] + pmet_RXN-11737 [boundary] => | several | - | - | -
SULFINOALANINE-DECARBOXYLASE-RXNNo1 | 2.91975e-05 prot_KAI7839398.1 [0] + pmet_SULFINOALANINE-DECARBOXYLASE-RXN [0] => CO2 [cytoplasm] + hypotaurine [cytoplasm] | several | - | - | -
SULFINOALANINE-DECARBOXYLASE-RXNNo2 | 3.08008e-05 prot_KAI7843098.1 [0] + pmet_SULFINOALANINE-DECARBOXYLASE-RXN [0] => CO2 [cytoplasm] + hypotaurine [cytoplasm] | several | - | - | -
CINNAMOYL-COA-REDUCTASE-RXNNo1 | 4.07021e-05 prot_KAI7838215.1 [0] + pmet_CINNAMOYL-COA-REDUCTASE-RXN [0] => cinnamaldehyde [cytoplasm] + CoA [cytoplasm] + NADP+ [cytoplasm] | several | - | - | -
CINNAMOYL-COA-REDUCTASE-RXNNo2 | 2.80682e-05 prot_KAI7843560.1 [0] + pmet_CINNAMOYL-COA-REDUCTASE-RXN [0] => cinnamaldehyde [cytoplasm] + CoA [cytoplasm] + NADP+ [cytoplasm] | several | - | - | -
RXN-10907No1 | 2.21725e-05 prot_KAI7842911.1 [0] + pmet_RXN-10907 [0] => hydrogen peroxide [mitochondrion] + ammonium [mitochondrion] + 3,4-dihydroxyphenylglycolaldehyde [mitochondrion] | several | - | - | -
RXN-10907No2 | 1.4291e-05 prot_KAI7837241.1 [0] + pmet_RXN-10907 [0] => hydrogen peroxide [mitochondrion] + ammonium [mitochondrion] + 3,4-dihydroxyphenylglycolaldehyde [mitochondrion] | several | - | - | -
RXN-10907No3 | 2.6703e-05 prot_KAI7838052.1 [0] + pmet_RXN-10907 [0] => hydrogen peroxide [mitochondrion] + ammonium [mitochondrion] + 3,4-dihydroxyphenylglycolaldehyde [mitochondrion] | several | - | - | -
RXN-10907No4 | 1.37303e-05 prot_KAI7838053.1 [0] + pmet_RXN-10907 [0] => hydrogen peroxide [mitochondrion] + ammonium [mitochondrion] + 3,4-dihydroxyphenylglycolaldehyde [mitochondrion] | several | - | - | -
RXN-10907No5 | 1.98278e-05 prot_KAI7839402.1 [0] + pmet_RXN-10907 [0] => hydrogen peroxide [mitochondrion] + ammonium [mitochondrion] + 3,4-dihydroxyphenylglycolaldehyde [mitochondrion] | several | - | - | -
RXN-10907No6 | 6.59055e-06 prot_KAI7845494.1 [0] + pmet_RXN-10907 [0] => hydrogen peroxide [mitochondrion] + ammonium [mitochondrion] + 3,4-dihydroxyphenylglycolaldehyde [mitochondrion] | several | - | - | -
RXN-10907No7 | 2.77968e-06 prot_KAI7846465.1 [0] + pmet_RXN-10907 [0] => hydrogen peroxide [mitochondrion] + ammonium [mitochondrion] + 3,4-dihydroxyphenylglycolaldehyde [mitochondrion] | several | - | - | -
RXN-10907No8 | 1.75866e-05 prot_KAI7841213.1 [0] + pmet_RXN-10907 [0] => hydrogen peroxide [mitochondrion] + ammonium [mitochondrion] + 3,4-dihydroxyphenylglycolaldehyde [mitochondrion] | several | - | - | -
RXN-10907No9 | 9.99816e-06 prot_KAI7842303.1 [0] + pmet_RXN-10907 [0] => hydrogen peroxide [mitochondrion] + ammonium [mitochondrion] + 3,4-dihydroxyphenylglycolaldehyde [mitochondrion] | several | - | - | -
RXN-12492_bNo1 | 5.26379e-06 prot_KAI7841639.1 [0] + pmet_RXN-12492 [boundary] => | several | - | - | -
RXN-12492_bNo2 | 4.95521e-06 prot_KAI7836709.1 [0] + pmet_RXN-12492 [boundary] => | several | - | - | -
RXN-12492_bNo3 | 7.65509e-06 prot_KAI7839845.1 [0] + pmet_RXN-12492 [boundary] => | several | - | - | -
PRUNASIN-BETA-GLUCOSIDASE-RXNNo1 | 9.42027e-06 prot_KAI7836814.1 [0] + pmet_PRUNASIN-BETA-GLUCOSIDASE-RXN [0] => (R)-mandelonitrile [cytoplasm] + Glucopyranose [cytoplasm] | several | - | - | -
PRUNASIN-BETA-GLUCOSIDASE-RXNNo2 | 7.31626e-06 prot_KAI7839664.1 [0] + pmet_PRUNASIN-BETA-GLUCOSIDASE-RXN [0] => (R)-mandelonitrile [cytoplasm] + Glucopyranose [cytoplasm] | several | - | - | -
PRUNASIN-BETA-GLUCOSIDASE-RXNNo3 | 1.9447e-06 prot_KAI7837513.1 [0] + pmet_PRUNASIN-BETA-GLUCOSIDASE-RXN [0] => (R)-mandelonitrile [cytoplasm] + Glucopyranose [cytoplasm] | several | - | - | -
PRUNASIN-BETA-GLUCOSIDASE-RXNNo4 | 5.04156e-06 prot_KAI7841512.1 [0] + pmet_PRUNASIN-BETA-GLUCOSIDASE-RXN [0] => (R)-mandelonitrile [cytoplasm] + Glucopyranose [cytoplasm] | several | - | - | -
PRUNASIN-BETA-GLUCOSIDASE-RXNNo5 | 3.98019e-06 prot_KAI7841916.1 [0] + pmet_PRUNASIN-BETA-GLUCOSIDASE-RXN [0] => (R)-mandelonitrile [cytoplasm] + Glucopyranose [cytoplasm] | several | - | - | -
PRUNASIN-BETA-GLUCOSIDASE-RXNNo6 | 3.08577e-06 prot_KAI7836464.1 [0] + pmet_PRUNASIN-BETA-GLUCOSIDASE-RXN [0] => (R)-mandelonitrile [cytoplasm] + Glucopyranose [cytoplasm] | several | - | - | -
RXN-2602_bNo1 | 6.77893e-06 prot_KAI7844740.1 [0] + pmet_RXN-2602 [boundary] => | several | - | - | -
RXN-2602_bNo2 | 1.05817e-05 prot_KAI7835473.1 [0] + pmet_RXN-2602 [boundary] => | several | - | - | -
3-SULFINOALANINE-AMINOTRANSFERASE-RXN_bNo1 | 3.4277e-06 prot_KAI7843901.1 [0] + pmet_3-SULFINOALANINE-AMINOTRANSFERASE-RXN [boundary] => | several | - | - | -
3-SULFINOALANINE-AMINOTRANSFERASE-RXN_bNo2 | 1.68327e-06 prot_KAI7841624.1 [0] + pmet_3-SULFINOALANINE-AMINOTRANSFERASE-RXN [boundary] => | several | - | - | -
3-SULFINOALANINE-AMINOTRANSFERASE-RXN_bNo3 | 2.5422e-06 prot_KAI7842681.1 [0] + pmet_3-SULFINOALANINE-AMINOTRANSFERASE-RXN [boundary] => | several | - | - | -
3-SULFINOALANINE-AMINOTRANSFERASE-RXN_bNo4 | 9.79288e-07 prot_KAI7840509.1 [0] + pmet_3-SULFINOALANINE-AMINOTRANSFERASE-RXN [boundary] => | several | - | - | -
RXN-10715No1 | 1.28783e-05 prot_KAI7845087.1 [0] + pmet_RXN-10715 [0] => 2 H+ [mitochondrion] + NADH [mitochondrion] + (indol-3-yl)acetate [mitochondrion] | several | - | - | -
RXN-10715No2 | 8.32173e-06 prot_KAI7843680.1 [0] + pmet_RXN-10715 [0] => 2 H+ [mitochondrion] + NADH [mitochondrion] + (indol-3-yl)acetate [mitochondrion] | several | - | - | -
RXN-10715No3 | 4.42259e-05 prot_KAI7843054.1 [0] + pmet_RXN-10715 [0] => 2 H+ [mitochondrion] + NADH [mitochondrion] + (indol-3-yl)acetate [mitochondrion] | several | - | - | -
RXN-10715No4 | 2.29396e-05 prot_KAI7838277.1 [0] + pmet_RXN-10715 [0] => 2 H+ [mitochondrion] + NADH [mitochondrion] + (indol-3-yl)acetate [mitochondrion] | several | - | - | -
RXN3DJ-170No1 | 0.00012935 prot_KAI7835366.1 [0] + pmet_RXN3DJ-170 [0] => CO2 [cytoplasm] + serotonin [cytoplasm] | several | - | - | -
RXN3DJ-170No2 | 7.15087e-05 prot_KAI7846406.1 [0] + pmet_RXN3DJ-170 [0] => CO2 [cytoplasm] + serotonin [cytoplasm] | several | - | - | -
TRYPSYN-RXNNo1 | 8.09321e-05 prot_KAI7841206.1 [0] + pmet_TRYPSYN-RXN [0] => H2O [mitochondrion] + D-glyceraldehyde 3-phosphate [mitochondrion] + L-tryptophan [mitochondrion] | several | - | - | -
TRYPSYN-RXNNo2 | 1.98278e-05 prot_KAI7835543.1 [0] + pmet_TRYPSYN-RXN [0] => H2O [mitochondrion] + D-glyceraldehyde 3-phosphate [mitochondrion] + L-tryptophan [mitochondrion] | several | - | - | -
TRYPSYN-RXNNo3 | 4.29947e-05 prot_KAI7836043.1 [0] + pmet_TRYPSYN-RXN [0] => H2O [mitochondrion] + D-glyceraldehyde 3-phosphate [mitochondrion] + L-tryptophan [mitochondrion] | several | - | - | -
LYSOPHOSPHOLIPASE-RXNNo1 | 2.37919e-05 prot_KAI7839106.1 [0] + pmet_LYSOPHOSPHOLIPASE-RXN [0] => Carboxylates [cytoplasm] + sn-glycero-3-phosphocholine [cytoplasm] + H+ [cytoplasm] | several | - | - | -
LYSOPHOSPHOLIPASE-RXNNo2 | 7.0204e-06 prot_KAI7839863.1 [0] + pmet_LYSOPHOSPHOLIPASE-RXN [0] => Carboxylates [cytoplasm] + sn-glycero-3-phosphocholine [cytoplasm] + H+ [cytoplasm] | several | - | - | -
RXN3DJ-35528No1 | 2.9007e-05 prot_KAI7837122.1 [0] + pmet_RXN3DJ-35528 [0] => N-acetyl-serotonin [thylakoidPlastid] + H+ [thylakoidPlastid] + CoA [thylakoidPlastid] | several | - | - | -
RXN3DJ-35528No2 | 5.68157e-05 prot_KAI7843693.1 [0] + pmet_RXN3DJ-35528 [0] => N-acetyl-serotonin [thylakoidPlastid] + H+ [thylakoidPlastid] + CoA [thylakoidPlastid] | several | - | - | -
RXN-10908No1 | 1.96834e-05 prot_KAI7842911.1 [0] + pmet_RXN-10908 [0] => 3,4-dihydroxyphenylglycolaldehyde [cytoplasm] + hydrogen peroxide [cytoplasm] + methylamine [cytoplasm] | several | - | - | -
RXN-10908No2 | 1.47228e-05 prot_KAI7837241.1 [0] + pmet_RXN-10908 [0] => 3,4-dihydroxyphenylglycolaldehyde [cytoplasm] + hydrogen peroxide [cytoplasm] + methylamine [cytoplasm] | several | - | - | -
RXN-10908No3 | 3.00797e-05 prot_KAI7838052.1 [0] + pmet_RXN-10908 [0] => 3,4-dihydroxyphenylglycolaldehyde [cytoplasm] + hydrogen peroxide [cytoplasm] + methylamine [cytoplasm] | several | - | - | -
RXN-10908No4 | 1.18314e-05 prot_KAI7838053.1 [0] + pmet_RXN-10908 [0] => 3,4-dihydroxyphenylglycolaldehyde [cytoplasm] + hydrogen peroxide [cytoplasm] + methylamine [cytoplasm] | several | - | - | -
RXN-10908No5 | 1.51677e-05 prot_KAI7839402.1 [0] + pmet_RXN-10908 [0] => 3,4-dihydroxyphenylglycolaldehyde [cytoplasm] + hydrogen peroxide [cytoplasm] + methylamine [cytoplasm] | several | - | - | -
RXN-10908No6 | 6.02748e-06 prot_KAI7845494.1 [0] + pmet_RXN-10908 [0] => 3,4-dihydroxyphenylglycolaldehyde [cytoplasm] + hydrogen peroxide [cytoplasm] + methylamine [cytoplasm] | several | - | - | -
RXN-10908No7 | 2.32501e-06 prot_KAI7846465.1 [0] + pmet_RXN-10908 [0] => 3,4-dihydroxyphenylglycolaldehyde [cytoplasm] + hydrogen peroxide [cytoplasm] + methylamine [cytoplasm] | several | - | - | -
RXN-10908No8 | 1.65701e-05 prot_KAI7841213.1 [0] + pmet_RXN-10908 [0] => 3,4-dihydroxyphenylglycolaldehyde [cytoplasm] + hydrogen peroxide [cytoplasm] + methylamine [cytoplasm] | several | - | - | -
RXN-10908No9 | 8.87578e-06 prot_KAI7842303.1 [0] + pmet_RXN-10908 [0] => 3,4-dihydroxyphenylglycolaldehyde [cytoplasm] + hydrogen peroxide [cytoplasm] + methylamine [cytoplasm] | several | - | - | -
RXN-14225No1 | 1.22079e-05 prot_KAI7845087.1 [0] + pmet_RXN-14225 [0] => 3 H+ [mitochondrion] + NADH [mitochondrion] + D-glucarate [mitochondrion] | several | - | - | -
RXN-14225No2 | 8.07765e-06 prot_KAI7843680.1 [0] + pmet_RXN-14225 [0] => 3 H+ [mitochondrion] + NADH [mitochondrion] + D-glucarate [mitochondrion] | several | - | - | -
RXN-14225No3 | 4.04475e-05 prot_KAI7843054.1 [0] + pmet_RXN-14225 [0] => 3 H+ [mitochondrion] + NADH [mitochondrion] + D-glucarate [mitochondrion] | several | - | - | -
RXN-14225No4 | 1.89028e-05 prot_KAI7838277.1 [0] + pmet_RXN-14225 [0] => 3 H+ [mitochondrion] + NADH [mitochondrion] + D-glucarate [mitochondrion] | several | - | - | -
AMYGDALIN-BETA-GLUCOSIDASE-RXNNo1 | 8.87578e-06 prot_KAI7836814.1 [0] + pmet_AMYGDALIN-BETA-GLUCOSIDASE-RXN [0] => (R)-prunasin [cytoplasm] + Glucopyranose [cytoplasm] | several | - | - | -
AMYGDALIN-BETA-GLUCOSIDASE-RXNNo2 | 7.31626e-06 prot_KAI7839664.1 [0] + pmet_AMYGDALIN-BETA-GLUCOSIDASE-RXN [0] => (R)-prunasin [cytoplasm] + Glucopyranose [cytoplasm] | several | - | - | -
AMYGDALIN-BETA-GLUCOSIDASE-RXNNo3 | 1.88767e-06 prot_KAI7837513.1 [0] + pmet_AMYGDALIN-BETA-GLUCOSIDASE-RXN [0] => (R)-prunasin [cytoplasm] + Glucopyranose [cytoplasm] | several | - | - | -
AMYGDALIN-BETA-GLUCOSIDASE-RXNNo4 | 5.51253e-06 prot_KAI7841512.1 [0] + pmet_AMYGDALIN-BETA-GLUCOSIDASE-RXN [0] => (R)-prunasin [cytoplasm] + Glucopyranose [cytoplasm] | several | - | - | -
AMYGDALIN-BETA-GLUCOSIDASE-RXNNo5 | 3.86345e-06 prot_KAI7841916.1 [0] + pmet_AMYGDALIN-BETA-GLUCOSIDASE-RXN [0] => (R)-prunasin [cytoplasm] + Glucopyranose [cytoplasm] | several | - | - | -
AMYGDALIN-BETA-GLUCOSIDASE-RXNNo6 | 2.90741e-06 prot_KAI7836464.1 [0] + pmet_AMYGDALIN-BETA-GLUCOSIDASE-RXN [0] => (R)-prunasin [cytoplasm] + Glucopyranose [cytoplasm] | several | - | - | -
4-NITROPHENYLPHOSPHATASE-RXNNo1 | 4.73927e-05 prot_KAI7844167.1 [0] + pmet_4-NITROPHENYLPHOSPHATASE-RXN [0] => phosphate [cytoplasm] + H+ [cytoplasm] + 4-nitrophenol [cytoplasm] | several | - | - | -
4-NITROPHENYLPHOSPHATASE-RXNNo2 | 4.73927e-05 prot_KAI7841124.1 [0] + pmet_4-NITROPHENYLPHOSPHATASE-RXN [0] => phosphate [cytoplasm] + H+ [cytoplasm] + 4-nitrophenol [cytoplasm] | several | - | - | -
RXN-11667_bNo1 | 4.41747e-05 prot_KAI7835999.1 [0] + pmet_RXN-11667 [boundary] => | several | - | - | -
RXN-11667_bNo2 | 2.94842e-05 prot_KAI7838571.1 [0] + pmet_RXN-11667 [boundary] => | several | - | - | -
RXN-11667_bNo3 | 5.2566e-06 prot_KAI7838795.1 [0] + pmet_RXN-11667 [boundary] => | several | - | - | -
ACETYLSEROTONIN-O-METHYLTRANSFERASE-RXNNo1 | 0.000590362 prot_KAI7839004.1 [0] + pmet_ACETYLSEROTONIN-O-METHYLTRANSFERASE-RXN [0] => H+ [endoplasmicReticulum] + S-adenosyl-L-homocysteine [endoplasmicReticulum] + melatonin [endoplasmicReticulum] | several | - | - | -
ACETYLSEROTONIN-O-METHYLTRANSFERASE-RXNNo2 | 0.000381858 prot_KAI7845081.1 [0] + pmet_ACETYLSEROTONIN-O-METHYLTRANSFERASE-RXN [0] => H+ [endoplasmicReticulum] + S-adenosyl-L-homocysteine [endoplasmicReticulum] + melatonin [endoplasmicReticulum] | several | - | - | -
SULFOCYS-RXN_bNo1 | 1.06383e-05 prot_KAI7843704.1 [0] + pmet_SULFOCYS-RXN [boundary] => | several | - | - | -
SULFOCYS-RXN_bNo2 | 1.76465e-05 prot_KAI7844831.1 [0] + pmet_SULFOCYS-RXN [boundary] => | several | - | - | -
SULFOCYS-RXN_bNo3 | 2.37054e-05 prot_KAI7835790.1 [0] + pmet_SULFOCYS-RXN [boundary] => | several | - | - | -
SULFOCYS-RXN_bNo4 | 1.7602e-05 prot_KAI7838295.1 [0] + pmet_SULFOCYS-RXN [boundary] => | several | - | - | -
SULFOCYS-RXN_bNo5 | 1.16321e-05 prot_KAI7840072.1 [0] + pmet_SULFOCYS-RXN [boundary] => | several | - | - | -
RXN-6381No1 | 8.78411e-05 prot_KAI7844054.1 [0] + pmet_RXN-6381 [0] => ammonium [cytoplasm] + hydrogen peroxide [cytoplasm] + 3-aminopropanal [cytoplasm] | several | - | - | -
RXN-6381No2 | 2.6703e-05 prot_KAI7844182.1 [0] + pmet_RXN-6381 [0] => ammonium [cytoplasm] + hydrogen peroxide [cytoplasm] + 3-aminopropanal [cytoplasm] | several | - | - | -
GUANIDINOBUTANAMIDE-NH3-RXNNo1 | 5.77694e-06 prot_KAI7841639.1 [0] + pmet_GUANIDINOBUTANAMIDE-NH3-RXN [0] => ammonium [cytoplasm] + 4-guanidinobutanoate [cytoplasm] | several | - | - | -
GUANIDINOBUTANAMIDE-NH3-RXNNo2 | 5.43826e-06 prot_KAI7836709.1 [0] + pmet_GUANIDINOBUTANAMIDE-NH3-RXN [0] => ammonium [cytoplasm] + 4-guanidinobutanoate [cytoplasm] | several | - | - | -
GUANIDINOBUTANAMIDE-NH3-RXNNo3 | 7.00107e-06 prot_KAI7839845.1 [0] + pmet_GUANIDINOBUTANAMIDE-NH3-RXN [0] => ammonium [cytoplasm] + 4-guanidinobutanoate [cytoplasm] | several | - | - | -
O-SUCCHOMOSERLYASE-RXNNo1 | 2.37054e-05 prot_KAI7839042.1 [0] + pmet_O-SUCCHOMOSERLYASE-RXN [0] => H+ [chloroplast] + succinate [chloroplast] + L-cystathionine [chloroplast] | several | - | - | -
O-SUCCHOMOSERLYASE-RXNNo2 | 1.80423e-05 prot_KAI7840160.1 [0] + pmet_O-SUCCHOMOSERLYASE-RXN [0] => H+ [chloroplast] + succinate [chloroplast] + L-cystathionine [chloroplast] | several | - | - | -
O-SUCCHOMOSERLYASE-RXNNo3 | 1.35482e-05 prot_KAI7841107.1 [0] + pmet_O-SUCCHOMOSERLYASE-RXN [0] => H+ [chloroplast] + succinate [chloroplast] + L-cystathionine [chloroplast] | several | - | - | -
O-SUCCHOMOSERLYASE-RXN_bNo1 | 1.81338e-05 prot_KAI7839042.1 [0] + pmet_O-SUCCHOMOSERLYASE-RXN [boundary] => | several | - | - | -
O-SUCCHOMOSERLYASE-RXN_bNo2 | 1.60169e-05 prot_KAI7840160.1 [0] + pmet_O-SUCCHOMOSERLYASE-RXN [boundary] => | several | - | - | -
O-SUCCHOMOSERLYASE-RXN_bNo3 | 1.12625e-05 prot_KAI7841107.1 [0] + pmet_O-SUCCHOMOSERLYASE-RXN [boundary] => | several | - | - | -
RXN-12508No1 | 8.33775e-05 prot_KAI7846180.1 [0] + pmet_RXN-12508 [0] => thiamine diphosphate [cytoplasm] + Pyruvate-dehydrogenase-acetylDHlipoyl [cytoplasm] | several | - | - | -
RXN-12508No2 | 9.39168e-05 prot_KAI7836675.1 [0] + pmet_RXN-12508 [0] => thiamine diphosphate [cytoplasm] + Pyruvate-dehydrogenase-acetylDHlipoyl [cytoplasm] | several | - | - | -
RXN-12508No3 | 3.6398e-05 prot_KAI7839908.1 [0] + pmet_RXN-12508 [0] => thiamine diphosphate [cytoplasm] + Pyruvate-dehydrogenase-acetylDHlipoyl [cytoplasm] | several | - | - | -
RXN-12508No4 | 3.93215e-05 prot_KAI7835873.1 [0] + pmet_RXN-12508 [0] => thiamine diphosphate [cytoplasm] + Pyruvate-dehydrogenase-acetylDHlipoyl [cytoplasm] | several | - | - | -
1.2.1.47-RXNNo1 | 1.28783e-05 prot_KAI7845087.1 [0] + pmet_1.2.1.47-RXN [0] => 2 H+ [mitochondrion] + NADH [mitochondrion] + gamma-butyrobetaine [mitochondrion] | several | - | - | -
1.2.1.47-RXNNo2 | 7.18353e-06 prot_KAI7843680.1 [0] + pmet_1.2.1.47-RXN [0] => 2 H+ [mitochondrion] + NADH [mitochondrion] + gamma-butyrobetaine [mitochondrion] | several | - | - | -
1.2.1.47-RXNNo3 | 4.29288e-05 prot_KAI7843054.1 [0] + pmet_1.2.1.47-RXN [0] => 2 H+ [mitochondrion] + NADH [mitochondrion] + gamma-butyrobetaine [mitochondrion] | several | - | - | -
1.2.1.47-RXNNo4 | 2.22668e-05 prot_KAI7838277.1 [0] + pmet_1.2.1.47-RXN [0] => 2 H+ [mitochondrion] + NADH [mitochondrion] + gamma-butyrobetaine [mitochondrion] | several | - | - | -
RXN-14227No1 | 1.70857e-05 prot_KAI7841551.1 [0] + pmet_RXN-14227 [0] => beta-D-ribosylnicotinate [cytoplasm] + phosphate [cytoplasm] | several | - | - | -
RXN-14227No2 | 3.43284e-06 prot_KAI7841826.1 [0] + pmet_RXN-14227 [0] => beta-D-ribosylnicotinate [cytoplasm] + phosphate [cytoplasm] | several | - | - | -
RXN-14227No3 | 0.000141434 prot_KAI7837472.1 [0] + pmet_RXN-14227 [0] => beta-D-ribosylnicotinate [cytoplasm] + phosphate [cytoplasm] | several | - | - | -
RXN-14227No4 | 5.29559e-05 prot_KAI7840876.1 [0] + pmet_RXN-14227 [0] => beta-D-ribosylnicotinate [cytoplasm] + phosphate [cytoplasm] | several | - | - | -
RXN-14227No5 | 4.22817e-06 prot_KAI7843965.1 [0] + pmet_RXN-14227 [0] => beta-D-ribosylnicotinate [cytoplasm] + phosphate [cytoplasm] | several | - | - | -
RXN-14227No6 | 7.73008e-05 prot_KAI7845135.1 [0] + pmet_RXN-14227 [0] => beta-D-ribosylnicotinate [cytoplasm] + phosphate [cytoplasm] | several | - | - | -
2.3.1.67-RXNNo1 | 8.03364e-05 prot_KAI7842578.1 [0] + pmet_2.3.1.67-RXN [0] => Alkyl-acetyl-glycero-phosphocholines [endoplasmicReticulum] + CoA [endoplasmicReticulum] | several | - | - | -
2.3.1.67-RXNNo2 | 2.53277e-05 prot_KAI7837279.1 [0] + pmet_2.3.1.67-RXN [0] => Alkyl-acetyl-glycero-phosphocholines [endoplasmicReticulum] + CoA [endoplasmicReticulum] | several | - | - | -
H2NEOPTERINALDOL-RXNNo1 | 1.38718e-05 prot_KAI7836408.1 [0] + pmet_H2NEOPTERINALDOL-RXN [0] => 6-(hydroxymethyl)-7,8-dihydropterin [mitochondrion] + glycolaldehyde [mitochondrion] | several | - | - | -
H2NEOPTERINALDOL-RXNNo2 | 1.3465e-05 prot_KAI7839512.1 [0] + pmet_H2NEOPTERINALDOL-RXN [0] => 6-(hydroxymethyl)-7,8-dihydropterin [mitochondrion] + glycolaldehyde [mitochondrion] | several | - | - | -
L-3-CYANOALANINE-SYNTHASE-RXN_bNo1 | 8.89821e-06 prot_KAI7843704.1 [0] + pmet_L-3-CYANOALANINE-SYNTHASE-RXN [boundary] => | several | - | - | -
L-3-CYANOALANINE-SYNTHASE-RXN_bNo2 | 1.38718e-05 prot_KAI7838295.1 [0] + pmet_L-3-CYANOALANINE-SYNTHASE-RXN [boundary] => | several | - | - | -
L-3-CYANOALANINE-SYNTHASE-RXN_bNo3 | 1.476e-05 prot_KAI7844831.1 [0] + pmet_L-3-CYANOALANINE-SYNTHASE-RXN [boundary] => | several | - | - | -
L-3-CYANOALANINE-SYNTHASE-RXN_bNo4 | 9.44408e-06 prot_KAI7840072.1 [0] + pmet_L-3-CYANOALANINE-SYNTHASE-RXN [boundary] => | several | - | - | -
RXN-14228_bNo1 | 1.32281e-05 prot_KAI7845218.1 [0] + pmet_RXN-14228 [boundary] => | several | - | - | -
RXN-14228_bNo2 | 2.79479e-05 prot_KAI7840054.1 [0] + pmet_RXN-14228 [boundary] => | several | - | - | -
RXN-14228_bNo3 | 1.89801e-05 prot_KAI7844367.1 [0] + pmet_RXN-14228 [boundary] => | several | - | - | -
RXN-12726No1 | 3.1925e-05 prot_KAI7845595.1 [0] + pmet_RXN-12726 [0] => H+ [chloroplast] + acetate [chloroplast] + L-selenocysteine [chloroplast] | several | - | - | -
O-Acetylhomoserine succinate-lyase (adding cysteine)_chloroplast | L-selenocysteine [chloroplast] + O-acetyl-L-homoserine [chloroplast] => pmet_R04945 [0] | several | - | KAI7839042.1 or KAI7840160.1 or KAI7841107.1 | -
RXN-12726No2 | 2.04786e-05 prot_KAI7843704.1 [0] + pmet_RXN-12726 [0] => H+ [chloroplast] + acetate [chloroplast] + L-selenocysteine [chloroplast] | several | - | - | -
RXN-12726No3 | 3.49955e-05 prot_KAI7844831.1 [0] + pmet_RXN-12726 [0] => H+ [chloroplast] + acetate [chloroplast] + L-selenocysteine [chloroplast] | several | - | - | -
RXN-12726No4 | 3.09886e-05 prot_KAI7835790.1 [0] + pmet_RXN-12726 [0] => H+ [chloroplast] + acetate [chloroplast] + L-selenocysteine [chloroplast] | several | - | - | -
RXN-12726No5 | 1.98278e-05 prot_KAI7838295.1 [0] + pmet_RXN-12726 [0] => H+ [chloroplast] + acetate [chloroplast] + L-selenocysteine [chloroplast] | several | - | - | -
RXN-12726No6 | 9.72945e-06 prot_KAI7840072.1 [0] + pmet_RXN-12726 [0] => H+ [chloroplast] + acetate [chloroplast] + L-selenocysteine [chloroplast] | several | - | - | -
RXN-14229No1 | 1.35388e-05 prot_KAI7838260.1 [0] + pmet_RXN-14229 [0] => (2E)-oct-2-enoyl-CoA [peroxisome] + ETF-Reduced [peroxisome] | several | - | - | -
RXN-14229No2 | 1.86324e-05 prot_KAI7838456.1 [0] + pmet_RXN-14229 [0] => (2E)-oct-2-enoyl-CoA [peroxisome] + ETF-Reduced [peroxisome] | several | - | - | -
RXN-14229No3 | 6.06052e-06 prot_KAI7839891.1 [0] + pmet_RXN-14229 [0] => (2E)-oct-2-enoyl-CoA [peroxisome] + ETF-Reduced [peroxisome] | several | - | - | -
RXN-14229No4 | 3.8165e-05 prot_KAI7841362.1 [0] + pmet_RXN-14229 [0] => (2E)-oct-2-enoyl-CoA [peroxisome] + ETF-Reduced [peroxisome] | several | - | - | -
RXN-14229No5 | 4.47769e-05 prot_KAI7835657.1 [0] + pmet_RXN-14229 [0] => (2E)-oct-2-enoyl-CoA [peroxisome] + ETF-Reduced [peroxisome] | several | - | - | -
RXN-13617No1 | 5.44239e-05 prot_KAI7840879.1 [0] + pmet_RXN-13617 [0] => acetyl-CoA [cytoplasm] + octanoyl-CoA [cytoplasm] | several | - | - | -
RXN-13617No2 | 5.44117e-05 prot_KAI7840880.1 [0] + pmet_RXN-13617 [0] => acetyl-CoA [cytoplasm] + octanoyl-CoA [cytoplasm] | several | - | - | -
RXN-13617No3 | 5.42754e-05 prot_KAI7842236.1 [0] + pmet_RXN-13617 [0] => acetyl-CoA [cytoplasm] + octanoyl-CoA [cytoplasm] | several | - | - | -
RXN-13617No4 | 9.57885e-05 prot_KAI7843662.1 [0] + pmet_RXN-13617 [0] => acetyl-CoA [cytoplasm] + octanoyl-CoA [cytoplasm] | several | - | - | -
RXN-13617No5 | 4.67753e-05 prot_KAI7843663.1 [0] + pmet_RXN-13617 [0] => acetyl-CoA [cytoplasm] + octanoyl-CoA [cytoplasm] | several | - | - | -
RXN-14268No1 | 3.38014e-05 prot_KAI7840879.1 [0] + pmet_RXN-14268 [0] => acetyl-CoA [cytoplasm] + lauroyl-CoA [cytoplasm] | several | - | - | -
RXN-14268No2 | 3.92175e-05 prot_KAI7840880.1 [0] + pmet_RXN-14268 [0] => acetyl-CoA [cytoplasm] + lauroyl-CoA [cytoplasm] | several | - | - | -
RXN-14268No3 | 4.03013e-05 prot_KAI7842236.1 [0] + pmet_RXN-14268 [0] => acetyl-CoA [cytoplasm] + lauroyl-CoA [cytoplasm] | several | - | - | -
RXN-14268No4 | 5.44093e-05 prot_KAI7843662.1 [0] + pmet_RXN-14268 [0] => acetyl-CoA [cytoplasm] + lauroyl-CoA [cytoplasm] | several | - | - | -
RXN-14268No5 | 3.37135e-05 prot_KAI7843663.1 [0] + pmet_RXN-14268 [0] => acetyl-CoA [cytoplasm] + lauroyl-CoA [cytoplasm] | several | - | - | -
R-2-METHYLMALATE-DEHYDRATASE-RXN_bNo1 | 4.56323e-05 prot_KAI7845517.1 [0] + pmet_R-2-METHYLMALATE-DEHYDRATASE-RXN [boundary] => | several | - | - | -
R-2-METHYLMALATE-DEHYDRATASE-RXN_bNo2 | 4.29947e-05 prot_KAI7836944.1 [0] + pmet_R-2-METHYLMALATE-DEHYDRATASE-RXN [boundary] => | several | - | - | -
RXN-7744No1 | 3.70487e-05 prot_KAI7845517.1 [0] + pmet_RXN-7744 [0] => (2R,3S)-3-methylmalate [cytoplasm] | several | - | - | -
RXN-7744No2 | 4.05096e-05 prot_KAI7836944.1 [0] + pmet_RXN-7744 [0] => (2R,3S)-3-methylmalate [cytoplasm] | several | - | - | -
3-ISOPROPYLMALISOM-RXN_bNo1 | 3.59621e-05 prot_KAI7845517.1 [0] + pmet_3-ISOPROPYLMALISOM-RXN [boundary] => | several | - | - | -
3-ISOPROPYLMALISOM-RXN_bNo2 | 4.29947e-05 prot_KAI7836944.1 [0] + pmet_3-ISOPROPYLMALISOM-RXN [boundary] => | several | - | - | -
2.3.1.155-RXNNo1 | 4.04115e-05 prot_KAI7840879.1 [0] + pmet_2.3.1.155-RXN [0] => acetyl-CoA [cytoplasm] + myristoyl-CoA [cytoplasm] | several | - | - | -
2.3.1.155-RXNNo2 | 4.16233e-05 prot_KAI7840880.1 [0] + pmet_2.3.1.155-RXN [0] => acetyl-CoA [cytoplasm] + myristoyl-CoA [cytoplasm] | several | - | - | -
2.3.1.155-RXNNo3 | 4.67693e-05 prot_KAI7842236.1 [0] + pmet_2.3.1.155-RXN [0] => acetyl-CoA [cytoplasm] + myristoyl-CoA [cytoplasm] | several | - | - | -
2.3.1.155-RXNNo4 | 6.31415e-05 prot_KAI7843662.1 [0] + pmet_2.3.1.155-RXN [0] => acetyl-CoA [cytoplasm] + myristoyl-CoA [cytoplasm] | several | - | - | -
2.3.1.155-RXNNo5 | 3.57817e-05 prot_KAI7843663.1 [0] + pmet_2.3.1.155-RXN [0] => acetyl-CoA [cytoplasm] + myristoyl-CoA [cytoplasm] | several | - | - | -
RXN-10089No1 | 1.32675e-05 prot_KAI7845087.1 [0] + pmet_RXN-10089 [0] => 2 H+ [mitochondrion] + NADH [mitochondrion] + 4-imidazoleacetate [mitochondrion] | several | - | - | -
RXN-10089No2 | 8.32173e-06 prot_KAI7843680.1 [0] + pmet_RXN-10089 [0] => 2 H+ [mitochondrion] + NADH [mitochondrion] + 4-imidazoleacetate [mitochondrion] | several | - | - | -
RXN-10089No3 | 4.42259e-05 prot_KAI7843054.1 [0] + pmet_RXN-10089 [0] => 2 H+ [mitochondrion] + NADH [mitochondrion] + 4-imidazoleacetate [mitochondrion] | several | - | - | -
RXN-10089No4 | 2.36327e-05 prot_KAI7838277.1 [0] + pmet_RXN-10089 [0] => 2 H+ [mitochondrion] + NADH [mitochondrion] + 4-imidazoleacetate [mitochondrion] | several | - | - | -
RXN-17517No1 | 0.000783289 prot_KAI7846430.1 [0] + pmet_RXN-17517 [0] => coproporphyrin III [chloroplast] + 3 hydrogen peroxide [chloroplast] | several | - | - | -
RXN-17517No2 | 0.00160031 prot_KAI7846431.1 [0] + pmet_RXN-17517 [0] => coproporphyrin III [chloroplast] + 3 hydrogen peroxide [chloroplast] | several | - | - | -
1.1.1.220-RXNNo1 | 2.31252e-05 prot_KAI7840058.1 [0] + pmet_1.1.1.220-RXN [0] => (6R)-6-lactoyl-5,6,7,8-tetrahydropterin [cytoplasm] + NADP+ [cytoplasm] | several | - | - | -
1.1.1.220-RXNNo2 | 0.00010486 prot_KAI7845264.1 [0] + pmet_1.1.1.220-RXN [0] => (6R)-6-lactoyl-5,6,7,8-tetrahydropterin [cytoplasm] + NADP+ [cytoplasm] | several | - | - | -
1.1.1.220-RXNNo3 | 1.2597e-05 prot_KAI7844205.1 [0] + pmet_1.1.1.220-RXN [0] => (6R)-6-lactoyl-5,6,7,8-tetrahydropterin [cytoplasm] + NADP+ [cytoplasm] | several | - | - | -
1.1.1.220-RXNNo4 | 3.41441e-05 prot_KAI7845401.1 [0] + pmet_1.1.1.220-RXN [0] => (6R)-6-lactoyl-5,6,7,8-tetrahydropterin [cytoplasm] + NADP+ [cytoplasm] | several | - | - | -
1.1.1.220-RXNNo5 | 3.3674e-05 prot_KAI7845228.1 [0] + pmet_1.1.1.220-RXN [0] => (6R)-6-lactoyl-5,6,7,8-tetrahydropterin [cytoplasm] + NADP+ [cytoplasm] | several | - | - | -
3.1.1.47-RXNNo1 | 0.000138759 prot_KAI7845514.1 [0] + pmet_3.1.1.47-RXN [0] => acetate [cytoplasm] + H+ [cytoplasm] + 1-Alkyl-sn-glycero-3-phosphocholines [cytoplasm] | several | - | - | -
3.1.1.47-RXNNo2 | 3.48121e-05 prot_KAI7845569.1 [0] + pmet_3.1.1.47-RXN [0] => acetate [cytoplasm] + H+ [cytoplasm] + 1-Alkyl-sn-glycero-3-phosphocholines [cytoplasm] | several | - | - | -
3.1.1.47-RXNNo3 | 0.000135532 prot_KAI7845651.1 [0] + pmet_3.1.1.47-RXN [0] => acetate [cytoplasm] + H+ [cytoplasm] + 1-Alkyl-sn-glycero-3-phosphocholines [cytoplasm] | several | - | - | -
3.1.1.47-RXNNo4 | 0.000108188 prot_KAI7841895.1 [0] + pmet_3.1.1.47-RXN [0] => acetate [cytoplasm] + H+ [cytoplasm] + 1-Alkyl-sn-glycero-3-phosphocholines [cytoplasm] | several | - | - | -
3.1.1.47-RXNNo5 | 4.4752e-06 prot_KAI7836449.1 [0] + pmet_3.1.1.47-RXN [0] => acetate [cytoplasm] + H+ [cytoplasm] + 1-Alkyl-sn-glycero-3-phosphocholines [cytoplasm] | several | - | - | -
3.1.1.47-RXNNo6 | 9.57928e-05 prot_KAI7846075.1 [0] + pmet_3.1.1.47-RXN [0] => acetate [cytoplasm] + H+ [cytoplasm] + 1-Alkyl-sn-glycero-3-phosphocholines [cytoplasm] | several | - | - | -
3.1.1.47-RXNNo7 | 0.000184726 prot_KAI7837291.1 [0] + pmet_3.1.1.47-RXN [0] => acetate [cytoplasm] + H+ [cytoplasm] + 1-Alkyl-sn-glycero-3-phosphocholines [cytoplasm] | several | - | - | -
3.1.1.47-RXNNo8 | 0.000211822 prot_KAI7838029.1 [0] + pmet_3.1.1.47-RXN [0] => acetate [cytoplasm] + H+ [cytoplasm] + 1-Alkyl-sn-glycero-3-phosphocholines [cytoplasm] | several | - | - | -
3.1.1.47-RXNNo9 | 0.000120318 prot_KAI7838749.1 [0] + pmet_3.1.1.47-RXN [0] => acetate [cytoplasm] + H+ [cytoplasm] + 1-Alkyl-sn-glycero-3-phosphocholines [cytoplasm] | several | - | - | -
3.1.1.47-RXNNo10 | 9.31481e-05 prot_KAI7839129.1 [0] + pmet_3.1.1.47-RXN [0] => acetate [cytoplasm] + H+ [cytoplasm] + 1-Alkyl-sn-glycero-3-phosphocholines [cytoplasm] | several | - | - | -
3.1.1.47-RXNNo11 | 0.000101726 prot_KAI7840084.1 [0] + pmet_3.1.1.47-RXN [0] => acetate [cytoplasm] + H+ [cytoplasm] + 1-Alkyl-sn-glycero-3-phosphocholines [cytoplasm] | several | - | - | -
3.1.1.47-RXNNo12 | 0.00014558 prot_KAI7843182.1 [0] + pmet_3.1.1.47-RXN [0] => acetate [cytoplasm] + H+ [cytoplasm] + 1-Alkyl-sn-glycero-3-phosphocholines [cytoplasm] | several | - | - | -
3.1.1.47-RXNNo13 | 8.27638e-05 prot_KAI7844352.1 [0] + pmet_3.1.1.47-RXN [0] => acetate [cytoplasm] + H+ [cytoplasm] + 1-Alkyl-sn-glycero-3-phosphocholines [cytoplasm] | several | - | - | -
RXN-9844No1 | 2.80957e-05 prot_KAI7845087.1 [0] + pmet_RXN-9844 [0] => 2 Oxidized-adrenal-ferredoxins [mitochondrion] + H2O [mitochondrion] + (25R)-3alpha,7alpha-dihydroxy-5-beta-cholestanate [mitochondrion] | several | - | - | -
RXN-9844No2 | 1.47488e-05 prot_KAI7843680.1 [0] + pmet_RXN-9844 [0] => 2 Oxidized-adrenal-ferredoxins [mitochondrion] + H2O [mitochondrion] + (25R)-3alpha,7alpha-dihydroxy-5-beta-cholestanate [mitochondrion] | several | - | - | -
RXN-9844No3 | 7.36573e-05 prot_KAI7843054.1 [0] + pmet_RXN-9844 [0] => 2 Oxidized-adrenal-ferredoxins [mitochondrion] + H2O [mitochondrion] + (25R)-3alpha,7alpha-dihydroxy-5-beta-cholestanate [mitochondrion] | several | - | - | -
RXN-9844No4 | 3.51852e-05 prot_KAI7838277.1 [0] + pmet_RXN-9844 [0] => 2 Oxidized-adrenal-ferredoxins [mitochondrion] + H2O [mitochondrion] + (25R)-3alpha,7alpha-dihydroxy-5-beta-cholestanate [mitochondrion] | several | - | - | -
RXN-14037_bNo1 | 1.5626e-05 prot_KAI7837666.1 [0] + pmet_RXN-14037 [boundary] => | several | - | - | -
RXN-14037_bNo2 | 1.92463e-05 prot_KAI7837667.1 [0] + pmet_RXN-14037 [boundary] => | several | - | - | -
RXN-14037_bNo3 | 3.19296e-05 prot_KAI7844557.1 [0] + pmet_RXN-14037 [boundary] => | several | - | - | -
RXN-14271_bNo1 | 4.41747e-05 prot_KAI7835999.1 [0] + pmet_RXN-14271 [boundary] => | several | - | - | -
RXN-14271_bNo2 | 5.45872e-06 prot_KAI7838795.1 [0] + pmet_RXN-14271 [boundary] => | several | - | - | -
RXN-14272No1 | 4.83014e-05 prot_KAI7835999.1 [0] + pmet_RXN-14272 [0] => (S)-3-hydroxyhexadecanoyl-CoA [mitochondrion] | several | - | - | -
RXN-14272No2 | 2.86194e-05 prot_KAI7838571.1 [0] + pmet_RXN-14272 [0] => (S)-3-hydroxyhexadecanoyl-CoA [mitochondrion] | several | - | - | -
RXN-14272No3 | 4.6665e-06 prot_KAI7838795.1 [0] + pmet_RXN-14272 [0] => (S)-3-hydroxyhexadecanoyl-CoA [mitochondrion] | several | - | - | -
RXN-12507No1 | 4.04025e-05 prot_KAI7835999.1 [0] + pmet_RXN-12507 [0] => 3-oxomyristoyl-CoA [cytoplasm] + NADH [cytoplasm] + H+ [cytoplasm] | several | - | - | -
RXN-12507No2 | 5.92133e-06 prot_KAI7838795.1 [0] + pmet_RXN-12507 [0] => 3-oxomyristoyl-CoA [cytoplasm] + NADH [cytoplasm] + H+ [cytoplasm] | several | - | - | -
RXN-14273No1 | 5.28135e-05 prot_KAI7835999.1 [0] + pmet_RXN-14273 [0] => (S)-3-hydroxytetradecanoyl-CoA [mitochondrion] | several | - | - | -
RXN-14273No2 | 3.22385e-05 prot_KAI7838571.1 [0] + pmet_RXN-14273 [0] => (S)-3-hydroxytetradecanoyl-CoA [mitochondrion] | several | - | - | -
RXN-14273No3 | 4.95277e-06 prot_KAI7838795.1 [0] + pmet_RXN-14273 [0] => (S)-3-hydroxytetradecanoyl-CoA [mitochondrion] | several | - | - | -
RXN-20676No1 | 4.04025e-05 prot_KAI7835999.1 [0] + pmet_RXN-20676 [0] => 3-oxododecanoyl-CoA [cytoplasm] + NADH [cytoplasm] + H+ [cytoplasm] | several | - | - | -
RXN-20676No2 | 5.92133e-06 prot_KAI7838795.1 [0] + pmet_RXN-20676 [0] => 3-oxododecanoyl-CoA [cytoplasm] + NADH [cytoplasm] + H+ [cytoplasm] | several | - | - | -
RXN-14274No1 | 3.48228e-05 prot_KAI7840879.1 [0] + pmet_RXN-14274 [0] => acetyl-CoA [cytoplasm] + decanoyl-CoA [cytoplasm] | several | - | - | -
RXN-14274No2 | 3.4815e-05 prot_KAI7840880.1 [0] + pmet_RXN-14274 [0] => acetyl-CoA [cytoplasm] + decanoyl-CoA [cytoplasm] | several | - | - | -
RXN-14274No3 | 4.03013e-05 prot_KAI7842236.1 [0] + pmet_RXN-14274 [0] => acetyl-CoA [cytoplasm] + decanoyl-CoA [cytoplasm] | several | - | - | -
RXN-14274No4 | 5.44093e-05 prot_KAI7843662.1 [0] + pmet_RXN-14274 [0] => acetyl-CoA [cytoplasm] + decanoyl-CoA [cytoplasm] | several | - | - | -